FAD biosynthesis in Pantoea cypripedii

Class: Cofactor biosynthesis. Proteins placed by automatic annotation (unreviewed entries).

Sub-pathway: FAD from FMN
Step 1 of 1: FAD synthase (EC 2.7.7.2); riboflavin kinase (EC 2.7.1.26). Genes: HA50_03260 (A0A1X1EQY8)
  FMN + ATP + H(+) = FAD + diphosphate [RHEA:17237]
  riboflavin + ATP = FMN + ADP + H(+) [RHEA:14357]
